# Bacterial chemotaxis - Scytonema sp. HK-05
KEGG pathway scyt02030
Organism: Scytonema sp. HK-05 (Prokaryotes > Bacteria > Cyanobacteriota > Scytonema)
Genes are placed on KEGG's reference pathway by orthology. The organism may not use every step.
Class: Cellular Processes > Cell motility

Chemotaxis is the process by which cells sense chemical gradients in their environment and then move towards more favorable conditions. In chemotaxis, events at the receptors control autophosphorylation of the CheA histidine kinase, and the phosphohistidine is the substrate for the response regulator CheY, which catalyzes the transfer of the phosphoryl group to a conserved aspartate. The resulting CheY-P can interact with the switch mechanism in the motor. This interaction causes a change in behavior, such as in direction or speed of rotation of flagella.

## Interactions and regulation (reference wiring, genes placed by orthology)
- Key: -> activation, -| inhibition, => induced expression, =| repressed expression, --- binding, -+- dissociation, ..> indirect effect, -/- lost interaction, ... state change.
- SAMD_14510 [cheA] -> cheB group (cheB, SAMD_07770 [cheB], SAMD_24700 [cheB], SAMD_40780 [cheB], SAMD_35990 [cheBR]) (phosphorylation)
- D-Ribose -> SAMD_05100 [rbsB]

## Genes
- SAMD_05100: periplasmic binding protein/LacI transcriptional regulator [K10439]
- SAMD_14510: two-component hybrid sensor and regulator [K03407; EC 2.7.13.3]
- cheW (SAMD_14490): chemotaxis protein CheW [K03408]
- SAMD_17460: putative CheW protein [K03408]
- SAMD_07770: hypothetical protein [K03412; EC 3.1.1.61, 3.5.1.44]
- cheB (SAMD_14520): chemotaxis response regulator protein-glutamate methylesterase [K03412; EC 3.1.1.61, 3.5.1.44]
- SAMD_24700: CheB methylesterase [K03412; EC 3.1.1.61, 3.5.1.44]
- SAMD_40780: CheB methylesterase [K03412; EC 3.1.1.61, 3.5.1.44]
- SAMD_35990: signal transduction histidine hinase [K13924; EC 2.1.1.80, 3.1.1.61]
- SAMD_06790: MCP methyltransferase [K00575; EC 2.1.1.80]
- SAMD_07780: MCP methyltransferase, CheR-type [K00575; EC 2.1.1.80]
- SAMD_40790: MCP methyltransferase, CheR-type with PAS/PAC sensor [K00575; EC 2.1.1.80]
- SAMD_45000: MCP methyltransferase, CheR-type with PAS/PAC sensor [K00575; EC 2.1.1.80]
